A KEGG organism pathway
Organism: Microbacterium betulae (Prokaryotes > Bacteria > Actinomycetota > Microbacterium)
Derived from the reference map by orthology, which does not show that the pathway is active here.

Genes:
* mfd (N8K70_06695): (GenBank) transcription-repair coupling factor [K03723; EC 5.6.2.4]
* uvrA (N8K70_10190): (GenBank) excinuclease ABC subunit UvrA [K03701]
* uvrB (N8K70_10195): (GenBank) excinuclease ABC subunit UvrB [K03702]
* uvrC (N8K70_10185): (GenBank) excinuclease ABC subunit UvrC [K03703]
* N8K70_07270: ATP-dependent DNA helicase [K03657; EC 5.6.2.4]
* N8K70_07285: ATP-dependent helicase [K03657; EC 5.6.2.4]
* N8K70_12450: 3'-5' exonuclease [K03657; EC 5.6.2.4]
* polA (N8K70_08790): (GenBank) DNA polymerase I [K02335; EC 2.7.7.7]
* ligA (N8K70_09130): (GenBank) NAD-dependent DNA ligase LigA [K01972; EC 6.5.1.2]
* N8K70_04145: DEAD/DEAH box helicase [K10843; EC 5.6.2.4]

The pathway described above: Nucleotide excision repair - Microbacterium betulae
KEGG pathway mbet03420
Class: Genetic Information Processing > Replication and repair

Nucleotide excision repair (NER) is a mechanism to recognize and repair bulky DNA damage caused by compounds, environmental carcinogens, and exposure to UV-light. In humans hereditary defects in the NER pathway are linked to at least three diseases: xeroderma pigmentosum (XP), Cockayne syndrome (CS), and trichothiodystrophy (TTD). The repair of damaged DNA involves at least 30 polypeptides within two different sub-pathways of NER known as transcription-coupled repair (TCR-NER) and global genome repair (GGR-NER). TCR refers to the expedited repair of lesions located in the actively transcribed strand of genes by RNA polymerase II (RNAP II). In GGR-NER the first step of damage recognition involves XPC-hHR23B complex together with XPE complex (in prokaryotes, uvrAB complex). The following steps of GGR-NER and TCR-NER are similar.

Related pathways:
* RNA polymerase
